Lipopolysaccharide Biosynthesis / Recycling in Muricauda antarctica CGMCC 1 12174
Subsystem of EMBL GEMs Muricauda antarctica CGMCC 1 12174, a genome-scale metabolic model of Muricauda antarctica CGMCC 1 12174. It holds 72 reactions and 26 genes.
The model file names no subsystems; reactions are grouped by the subsystem or pathway that their identifiers have in BiGG, VMH, KEGG or MetaCyc, so a group may be only a fragment of its pathway.

1. 3-deoxy -D-manno-octulosonic -acid 8-phosphate synthase (KDOPS), EC 2.5.1.55
   D-Arabinose 5-phosphate + H2O + Phosphoenolpyruvate => 3-Deoxy-D-manno-octulosonate 8-phosphate + Phosphate  (cytosol)
   Genes: WP_072877036.1

2. 3-deoxy-manno-octulosonate-8-phosphatase (KDOPP), EC 3.1.3.45
   H2O + 3-Deoxy-D-manno-octulosonate 8-phosphate => 3-Deoxy-D-manno-2-octulosonate + Phosphate  (cytosol)
   Genes: WP_072879218.1

3. 3-deoxy-manno-octulosonate cytidylyltransferase (KDOCT2), EC 2.7.7.38
   CTP + 3-Deoxy-D-manno-2-octulosonate => CMP-3-deoxy-D-manno-octulosonate + Diphosphate  (cytosol)
   Genes: WP_072882915.1

4. 3-deoxy-D-manno-octulosonic acid transferase (MOAT), EC 2.4.99.12
   CMP-3-deoxy-D-manno-octulosonate + 2,3,2'3'-Tetrakis(beta-hydroxymyristoyl)-D-glucosaminyl-1,6-beta-D-glucosamine 1,4'-bisphosphate => CMP + H+ + KDO-lipid IV(A)  (cytosol)
   Genes: WP_083569607.1

5. 3-deoxy-D-manno-octulosonic acid transferase (MOAT2), EC 2.4.99.13
   CMP-3-deoxy-D-manno-octulosonate + KDO-lipid IV(A) => CMP + H+ + KDO(2)-lipid IV(A)  (cytosol)
   Genes: WP_083569607.1

6. Endotoxin Synthesis (lauroyl transferase) (EDTXS1), EC 2.3.1.241
   Dodecanoyl-ACP (n-C12:0ACP) + KDO(2)-lipid IV(A) => Acyl carrier protein + KDO(2)-lipid IV(A) with laurate  (cytosol)
   Genes: WP_072881722.1

7. UDP-N-acetylglucosamine acyltransferase (UAGAAT), EC 2.3.1.129
   (R)-3-Hydroxytetradecanoyl-[acyl-carrier protein] + UDP-N-acetyl-D-glucosamine <=> Acyl carrier protein + UDP-3-O-(3-hydroxytetradecanoyl)-N-acetylglucosamine  (cytosol)
   Genes: WP_072881963.1

8. UDP-2-N-acetylglucose-2,3-diamine acyltransferase (UAGAATN)
   (R)-3-Hydroxytetradecanoyl-[acyl-carrier protein] + UDP-2-N-acetylglucose-2,3-diamine <=> Acyl carrier protein + H+ + UDP-3-N-(3-hydroxytetradecanoyl)-2-N-acetylglucosediamine  (cytosol)
   Genes: WP_072881963.1

9. UDP-3-N-2-N-acetylglucosediamine deacetylase (UHGADAN)
   H2O + UDP-3-N-(3-hydroxytetradecanoyl)-2-N-acetylglucosediamine => Acetate + UDP-3-N-(3-hydroxytetradecanoyl)-glucose-2,3-diamine  (cytosol)

10. UDP-3-N-(3-hydroxymyristoyl)glucosediamine 2-N-acyltransferase (U23GAATN)
   (R)-3-Hydroxytetradecanoyl-[acyl-carrier protein] + UDP-3-N-(3-hydroxytetradecanoyl)-glucose-2,3-diamine => Acyl carrier protein + H+ + UDP-2,3-bis(3-hydroxytetradecanoyl)glucosediamine  (cytosol)
   Genes: WP_072881964.1

11. Lipid A disaccaride synthase (glucosediaminyl) (LPADSSN)
   2,3-Bis(3-hydroxytetradecanoyl)-beta-D-glucosediamine 1-phosphate + UDP-2,3-bis(3-hydroxytetradecanoyl)glucosediamine => H+ + UDP + Lipid A Disaccharide (glucosediaminyl)  (cytosol)
   Genes: WP_072875721.1

12. Tetraacyldisaccharide 4'kinase (glucosediaminyl) (TDSKN)
   ATP + Lipid A Disaccharide (glucosediaminyl) => ADP + H+ + 2,3,2'3'-Tetrakis(beta-hydroxymyristoyl)-D-glucosaminyl-1,6-beta-D-glucosediaminyl 1,4'-bisphosphate  (cytosol)
   Genes: WP_072879512.1

13. 3-deoxy-D-manno-octulosonic acid transferase (glucosediaminyl) (MOATN)
   CMP-3-deoxy-D-manno-octulosonate + 2,3,2'3'-Tetrakis(beta-hydroxymyristoyl)-D-glucosaminyl-1,6-beta-D-glucosediaminyl 1,4'-bisphosphate => CMP + H+ + KDO-lipid IV(A) (glucosediaminyl)  (cytosol)
   Genes: WP_083569607.1

14. 3-deoxy-D-manno-octulosonic acid transferase (glucosediaminyl) (MOAT2N)
   CMP-3-deoxy-D-manno-octulosonate + KDO-lipid IV(A) (glucosediaminyl) => CMP + H+ + KDO(2)-lipid IV(A) (glucosediaminyl)  (cytosol)
   Genes: WP_083569607.1

15. Endotoxin Synthesis (lauroyl transferase) (glucosediaminyl) (EDTXS1N)
   Dodecanoyl-ACP (n-C12:0ACP) + KDO(2)-lipid IV(A) (glucosediaminyl) => Acyl carrier protein + KDO(2)-lipid IV(A) with laurate (glucosediaminyl)  (cytosol)

16. Endotoxin Synthesis (myristoyl transferase) (glucosediaminyl) (EDTXS2N)
   Myristoyl-ACP (n-C14:0ACP) + KDO(2)-lipid IV(A) with laurate (glucosediaminyl) => Acyl carrier protein + KDO(2)-lipid (A) (glucosediaminyl)  (cytosol)

17. Heptosyltransferase I (LPS core synthesis) (glucosediaminyl) (HEPT1N)
   ADP-L-glycero-D-manno-heptose + KDO(2)-lipid (A) (glucosediaminyl) => ADP + H+ + Heptosyl-kdo2-lipidA (glucosediaminyl)  (cytosol)

18. Heptosyltransferase II (LPS core synthesis) (glucosediaminyl) (HEPT2N)
   ADP-L-glycero-D-manno-heptose + Heptosyl-kdo2-lipidA (glucosediaminyl) => ADP + H+ + Heptosyl-heptosyl-kdo2-lipidA (glucosediaminyl)  (cytosol)
   Genes: WP_083569543.1

19. Glucosyltransferase (LPS core synthesis) (glucosediamine) (glucosyl-(1->4Hep1)-heptosyl-(1->3)-heptosyl-(1->5)-kdo2-lipidA) (GLCTR4N)
   UDPglucose + Heptosyl-heptosyl-kdo2-lipidA (glucosediaminyl) => H+ + UDP + Glucosyl-heptosyl-heptosyl-kdo2-lipidA (glucosediamine)  (cytosol)
   Genes: WP_072877388.1

20. Heptosyltransferase (LPS core synthesis) (glucosediamine) (heptosyl-(1->3Hep2)-glucosyl-(1->4Hep1)-heptosyl-(1->3)-heptosyl-(1->5)-kdo2-lipidA) (HEPT5N)
   ADP-L-glycero-D-manno-heptose + Glucosyl-heptosyl-heptosyl-kdo2-lipidA (glucosediamine) => ADP + H+ + Heptosyl-glucosyl-heptosyl-heptosyl-kdo2-lipidA (glucosediamine)  (cytosol)

21. Geobacter metallireucens modelified lipid A transport via ABC system (periplasm) (GM2LIPAabcpp)
   ATP [cytosol] + H2O [cytosol] + Heptosyl-glucosyl-heptosyl-heptosyl-kdo2-lipidA (glucosediamine) [cytosol] => ADP [cytosol] + H+ [cytosol] + Phosphate [cytosol] + Heptosyl-glucosyl-heptosyl-heptosyl-kdo2-lipidA (glucosediamine) [periplasm]
   Genes: WP_072882080.1

22. 4-amino-4-deoxy-L-arabinotransferase (LPS lipid A modification, periplasmic face of membrane)) (LA4NTGM2pp)
   Undecaprenyl phosphate-4-amino-4-deoxy-L-arabinose + Heptosyl-glucosyl-heptosyl-heptosyl-kdo2-lipidA (glucosediamine) => Undecaprenyl phosphate + 4-Amino-4-deoxy-L-arabinose modified core oligosaccharide lipid A (G. metallireducens, variant 2)  (periplasm)
   Genes: WP_072877413.1

23. G. metallireducens core lipid A transport via ABC system (periplasm to extracellular) (GM2LIPAabctex)
   ATP [cytosol] + H2O [cytosol] + 4-Amino-4-deoxy-L-arabinose modified core oligosaccharide lipid A (G. metallireducens, variant 2) [periplasm] => ADP [cytosol] + H+ [cytosol] + Phosphate [cytosol] + 4-Amino-4-deoxy-L-arabinose modified core oligosaccharide lipid A (G. metallireducens, variant 2) [extracellular space]

24. Undecaprenyl phosphate transport (cytoplasm to periplasm) (UDCPPtppi)
   Undecaprenyl phosphate [periplasm] => Undecaprenyl phosphate [cytosol]

25. UDP-N-2,N-3-di-(3-hydroxyacyl)glucosediamine pyrophosphatase (USHDN)
   H2O + UDP-2,3-bis(3-hydroxytetradecanoyl)glucosediamine => 2 H+ + UMP + 2,3-Bis(3-hydroxytetradecanoyl)-beta-D-glucosediamine 1-phosphate  (cytosol)
   Genes: WP_072876320.1

26. UDP-3-O-acetylglucosamine deacetylase (UHGADA), EC 3.5.1.108
   H2O + UDP-3-O-(3-hydroxytetradecanoyl)-N-acetylglucosamine => Acetate + UDP-3-O-(3-hydroxytetradecanoyl)-D-glucosamine  (cytosol)
   Genes: WP_072882073.1

27. UDP-3-O-(3-hydroxymyristoyl)glucosamine acyltransferase (U23GAAT), EC 2.3.1.191
   (R)-3-Hydroxytetradecanoyl-[acyl-carrier protein] + UDP-3-O-(3-hydroxytetradecanoyl)-D-glucosamine => Acyl carrier protein + H+ + UDP-2,3-bis(3-hydroxytetradecanoyl)glucosamine  (cytosol)
   Genes: WP_072881964.1

28. Lipid A disaccaride synthase (LPADSS), EC 2.4.1.182
   2,3-Bis(3-hydroxytetradecanoyl)-beta-D-glucosaminyl 1-phosphate + UDP-2,3-bis(3-hydroxytetradecanoyl)glucosamine => H+ + Lipid A Disaccharide + UDP  (cytosol)
   Genes: WP_072875721.1

29. Tetraacyldisaccharide 4'kinase (TDSK), EC 2.7.1.130
   ATP + Lipid A Disaccharide => ADP + H+ + 2,3,2'3'-Tetrakis(beta-hydroxymyristoyl)-D-glucosaminyl-1,6-beta-D-glucosamine 1,4'-bisphosphate  (cytosol)
   Genes: WP_072879512.1

30. UDP-sugar hydrolase (USHD), EC 3.6.1.54
   H2O + UDP-2,3-bis(3-hydroxytetradecanoyl)glucosamine => 2 H+ + 2,3-Bis(3-hydroxytetradecanoyl)-beta-D-glucosaminyl 1-phosphate + UMP  (cytosol)
   Genes: WP_072876320.1

31. Endotoxin Synthesis (myristoyl transferase) (EDTXS2), EC 2.3.1.243
   KDO(2)-lipid IV(A) with laurate + Myristoyl-ACP (n-C14:0ACP) => Acyl carrier protein + KDO(2)-lipid (A)  (cytosol)

32. Heptosyltransferase I (LPS core synthesis) (HEPT1), EC 2.4
   ADP-L-glycero-D-manno-heptose + KDO(2)-lipid (A) => ADP + H+ + Heptosyl-kdo2-lipidA  (cytosol)

33. Heptosyltransferase II (LPS core synthesis) (HEPT2), EC 2
   ADP-L-glycero-D-manno-heptose + Heptosyl-kdo2-lipidA => ADP + H+ + Heptosyl-heptosyl-kdo2-lipidA  (cytosol)
   Genes: WP_083569543.1

34. Glucosyltransferase (LPS core synthesis) (glucosyl-(1->4Hep1)-heptosyl-(1->3)-heptosyl-(1->5)-kdo2-lipidA) (GLCTR4)
   Heptosyl-heptosyl-kdo2-lipidA + UDPglucose => H+ + UDP + Glucosyl-heptosyl-heptosyl-kdo2-lipidA  (cytosol)
   Genes: WP_072877388.1

35. Heptosyltransferase (LPS core synthesis) (heptosyl-(1->3Hep2)-glucosyl-(1->4Hep1)-heptosyl-(1->3)-heptosyl-(1->5)-kdo2-lipidA) (HEPT5)
   ADP-L-glycero-D-manno-heptose + Glucosyl-heptosyl-heptosyl-kdo2-lipidA => ADP + H+ + Heptosyl-glucosyl-heptosyl-heptosyl-kdo2-lipidA  (cytosol)

36. Geobacter metallireucens modelified lipid A transport via ABC system (periplasm) (GM1LIPAabcpp)
   ATP [cytosol] + H2O [cytosol] + Heptosyl-glucosyl-heptosyl-heptosyl-kdo2-lipidA [cytosol] => ADP [cytosol] + H+ [cytosol] + Phosphate [cytosol] + Heptosyl-glucosyl-heptosyl-heptosyl-kdo2-lipidA [periplasm]
   Genes: WP_072882080.1

37. 4-amino-4-deoxy-L-arabinotransferase (LPS lipid A modification, periplasmic face of membrane)) (LA4NTGM1pp)
   Undecaprenyl phosphate-4-amino-4-deoxy-L-arabinose + Heptosyl-glucosyl-heptosyl-heptosyl-kdo2-lipidA => Undecaprenyl phosphate + 4-Amino-4-deoxy-L-arabinose modified core oligosaccharide lipid A (G. metallireducens, variant 1)  (periplasm)
   Genes: WP_072877413.1

38. G. metallireducens core lipid A transport via ABC system (periplasm to extracellular) (GM1LIPAabctex)
   ATP [cytosol] + H2O [cytosol] + 4-Amino-4-deoxy-L-arabinose modified core oligosaccharide lipid A (G. metallireducens, variant 1) [periplasm] => ADP [cytosol] + H+ [cytosol] + Phosphate [cytosol] + 4-Amino-4-deoxy-L-arabinose modified core oligosaccharide lipid A (G. metallireducens, variant 1) [extracellular space]

39. LPS heptose kinase I (LPS core synthesis) (HEPK1)
   ATP + Heptosyl-heptosyl-kdo2-lipidA => ADP + H+ + Phospho-heptosyl-heptosyl-kdo2-lipidA  (cytosol)

40. Heptosyltransferase III (LPS core synthesis) (HEPT3)
   ADP-L-glycero-D-manno-heptose + Phospho-heptosyl-heptosyl-kdo2-lipidA => ADP + H+ + Heptosyl-phospho-heptosyl-heptosyl-kdo2-lipidA  (cytosol)

41. LPS heptose kinase II (LPS core synthesis) (HEPK2)
   ATP + Heptosyl-phospho-heptosyl-heptosyl-kdo2-lipidA => ADP + H+ + Phospho-heptosyl-phospho-heptosyl-heptosyl-kdo2-lipidA  (cytosol)

42. 3-deoxy-D-manno-octulosonic acid transferase III (LPS core biosynthesis) (MOAT3C)
   CMP-3-deoxy-D-manno-octulosonate + Phospho-heptosyl-phospho-heptosyl-heptosyl-kdo2-lipidA => CMP + H+ + Kdo-phospho-heptosyl-phospho-heptosyl-heptosyl-kdo2-lipidA  (cytosol)

43. Rhamnosyltransferase I (LPS core biosynthesis) (RHAT1)
   DTDP-L-rhamnose + Kdo-phospho-heptosyl-phospho-heptosyl-heptosyl-kdo2-lipidA => DTDP + H+ + Inner core oligosaccharide lipid A (E coli)  (cytosol)

44. Glucosyltransferase I (LPS core synthesis) (GLCTR1)
   Inner core oligosaccharide lipid A (E coli) + UDPglucose => Glucosyl-inner core oligosaccharide lipid A + H+ + UDP  (cytosol)

45. Galactosyltransferase I (LPS core synthesis) (GALT1)
   Glucosyl-inner core oligosaccharide lipid A + UDPglucose => Galactosyl-glucosyl-inner core oligosaccharide lipid A + H+ + UDP  (cytosol)
   Genes: WP_072879116.1

46. Glucosyltransferase II (LPS core synthesis) (GLCTR2)
   Galactosyl-glucosyl-inner core oligosaccharide lipid A + UDPglucose => Glucosyl-galactosyl-glucosyl-inner core oligosaccharide lipid A + H+ + UDP  (cytosol)

47. Glucosyltransferase III (LPS core synthesis) (GLCTR3)
   Glucosyl-galactosyl-glucosyl-inner core oligosaccharide lipid A + UDPglucose => Glucosyl-glucosyl-galactosyl-glucosyl-inner core oligosaccharide lipid A + H+ + UDP  (cytosol)

48. Heptosyltransferase IV (LPS core synthesis) (HEPT4), EC 2.4.1.56
   ADP-L-glycero-D-manno-heptose + Glucosyl-glucosyl-galactosyl-glucosyl-inner core oligosaccharide lipid A => ADP + Core oligosaccharide lipid A + H+  (cytosol)

49. Core oligosaccharide lipid A transport via ABC system (periplasm) (COLIPAabcpp)
   ATP [cytosol] + Core oligosaccharide lipid A [cytosol] + H2O [cytosol] => ADP [cytosol] + H+ [cytosol] + Phosphate [cytosol] + Core oligosaccharide lipid A [periplasm]
   Genes: WP_072877140.1

50. Core oligosaccharide lipid A transport via vector (periplasm to extracellular) (COLIPAtex)
   Core oligosaccharide lipid A [periplasm] => Core oligosaccharide lipid A [extracellular space]

51. O16 anitgen (x4) ligase (periplasm) (O16A4Lpp)
   Core oligosaccharide lipid A + (O16 antigen)x4 undecaprenyl diphosphate => H+ + (O16 antigen)x4 core oligosaccharide lipid A + Undecaprenyl diphosphate  (periplasm)

52. O16 antigen (x4) core oligosaccharide lipid A transport (periplasm to extracellular) (O16A4COLIPAtex)
   (O16 antigen)x4 core oligosaccharide lipid A [periplasm] => (O16 antigen)x4 core oligosaccharide lipid A [extracellular space]

53. Lipid A transport via ABC system (periplasm) (LIPAabcpp)
   ATP [cytosol] + H2O [cytosol] + KDO(2)-lipid (A) [cytosol] => ADP [cytosol] + H+ [cytosol] + Phosphate [cytosol] + KDO(2)-lipid (A) [periplasm]
   Genes: WP_072877140.1 or WP_072882080.1

54. Lipid A transport via vector (periplasm to extracellular) (LIPAtex)
   KDO(2)-lipid (A) [periplasm] => KDO(2)-lipid (A) [extracellular space]

55. Rhamanosyl-N-acetylglucosamyl-undecaprenyl diphosphate O-acetyltransferase (LPS O16 antigen biosynthesis) (O16AT)
   Acetyl-CoA + Rhamanosyl-N-acetylglucosamyl-undecaprenyl diphosphate => O-acetyl-rhamanosyl-N-acetylglucosamyl-undecaprenyl diphosphate + CoA  (cytosol)
   Genes: WP_083569635.1

56. Glucosyltransferase I (LPS O16 antigen biosynthesis) (O16GLCT1)
   O-acetyl-rhamanosyl-N-acetylglucosamyl-undecaprenyl diphosphate + UDPglucose => Glucosyl-O-acetyl-rhamanosyl-N-acetylglucosamyl-undecaprenyl diphosphate + H+ + UDP  (cytosol)

57. Galactofuranosyltransferase (LPS O16 antigen biosynthesis) (O16GALFT)
   Glucosyl-O-acetyl-rhamanosyl-N-acetylglucosamyl-undecaprenyl diphosphate + UDP-D-galacto-1,4-furanose => Galactofuranosyl-glucosyl-O-acetyl-rhamanosyl-N-acetylglucosamyl-undecaprenyl diphosphate + H+ + UDP  (cytosol)
   Genes: WP_072877390.1

58. Glucosyltransferase II (LPS O16 antigen biosynthesis) (O16GLCT2)
   Galactofuranosyl-glucosyl-O-acetyl-rhamanosyl-N-acetylglucosamyl-undecaprenyl diphosphate + UDPglucose => H+ + O16 antigen undecaprenyl diphosphate + UDP  (cytosol)

59. O16 antigen (flippase, cytoplasm to periplasm) (O16AUNDtpp)
   O16 antigen undecaprenyl diphosphate [cytosol] => O16 antigen undecaprenyl diphosphate [periplasm]

60. O16 antigen polymerase (periplasm) (O16AP1pp)
   2 O16 antigen undecaprenyl diphosphate => H+ + (O16 antigen)x2 undecaprenyl diphosphate + Undecaprenyl diphosphate  (periplasm)

61. O16 antigen polymerase (periplasm) (O16AP2pp)
   (O16 antigen)x2 undecaprenyl diphosphate + O16 antigen undecaprenyl diphosphate => H+ + (O16 antigen)x3 undecaprenyl diphosphate + Undecaprenyl diphosphate  (periplasm)

62. O16 antigen polymerase (periplasm) (O16AP3pp)
   (O16 antigen)x3 undecaprenyl diphosphate + O16 antigen undecaprenyl diphosphate => H+ + (O16 antigen)x4 undecaprenyl diphosphate + Undecaprenyl diphosphate  (periplasm)

63. Sedoheptulose 7-phosphate isomerase (S7PI), EC 5.3.1.28
   Sedoheptulose 7-phosphate => D-Glycero-D-manno-heptose 7-phosphate  (cytosol)

64. D-glycero-D-manno-heptose 7-phosphate kinase (GMHEPK)
   ATP + D-Glycero-D-manno-heptose 7-phosphate => ADP + D-Glycero-D-manno-heptose 1,7-bisphosphate + H+  (cytosol)
   Genes: WP_072880645.1

65. D-glycero-D-manno-heptose 1,7-bisphosphate phosphatase (GMHEPPA)
   D-Glycero-D-manno-heptose 1,7-bisphosphate + H2O => D-Glycero-D-manno-heptose 1-phosphate + Phosphate  (cytosol)
   Genes: WP_072880789.1

66. D-glycero-D-manno-hepose 1-phosphate adenyltransferase (GMHEPAT), EC 2.7.7.70
   ATP + D-Glycero-D-manno-heptose 1-phosphate + H+ => ADP-D-glycero-D-manno-heptose + Diphosphate  (cytosol)
   Genes: WP_072880645.1

67. ADP-D-glycero-D-manno-heptose epimerase (AGMHE), EC 5.1.3.20
   ADP-D-glycero-D-manno-heptose => ADP-L-glycero-D-manno-heptose  (cytosol)
   Genes: WP_072880860.1

68. UDP-N-acetylglucosamine 3-dehydrogenase, NAD-dependent (UACGAMDH)
   NAD+ + UDP-N-acetyl-D-glucosamine <=> H+ + NADH + UDP-2-acetamido-2-deoxy-alpha-D-ribo-hexopyranos-3-ulose  (cytosol)
   Genes: WP_072882747.1

69. UDP-2-acetamido-2-deoxy-alpha-D-ribo-hexopyranos-3-ulose 3-aminotransferase (UACGAMOAT)
   L-Glutamate + UDP-2-acetamido-2-deoxy-alpha-D-ribo-hexopyranos-3-ulose <=> 2-Oxoglutarate + UDP-2-N-acetylglucose-2,3-diamine  (cytosol)
   Genes: WP_072878088.1

70. UDP-4''-ketopentose:UDP-4-amino-4-deoxy-L-arabinose aminotransferase (UDPKAAT), EC 2.6.1.87
   L-Glutamate + UDP-4-keto-pyranose <=> 2-Oxoglutarate + Uridine 5''-diphospho-{beta}-4-deoxy-4-amino-L-arabinose  (cytosol)
   Genes: WP_072879400.1 or WP_072882715.1

71. UDP-glucuronate C-4'' decarboxylase (UDPGDC), EC 1.1.1.305
   NAD+ + UDP-D-glucuronate => CO2 + NADH + UDP-4-keto-pyranose  (cytosol)

72. Transport (cytoplasm to periplasm) (ULA4Ntppi)
   Undecaprenyl phosphate-4-amino-4-deoxy-L-arabinose [cytosol] => Undecaprenyl phosphate-4-amino-4-deoxy-L-arabinose [periplasm]

Genes: WP_072880860.1, WP_072877140.1, WP_072881722.1, WP_072879116.1, WP_072877388.1, WP_072882080.1, WP_072880645.1, WP_072880789.1, WP_083569543.1, WP_072882915.1, WP_072879218.1, WP_072877036.1, WP_072877413.1, WP_072875721.1, WP_083569607.1, WP_083569635.1, WP_072877390.1, WP_072879512.1, WP_072881964.1, WP_072882747.1, WP_072878088.1, WP_072881963.1, WP_072879400.1, WP_072882715.1, WP_072882073.1, WP_072876320.1